Organism: Beauveria brongniartii RCEF 3172. Proteins placed by automatic annotation (unreviewed entries).

Sub-pathway: (S)-dihydroorotate from bicarbonate
Step 2 of 3: aspartate carbamoyltransferase (EC 2.1.3.2); carbamoyl-phosphate synthase (glutamine-hydrolyzing) (EC 6.3.5.5); carbamoyl-phosphate synthase (ammonia) (EC 6.3.4.16); glutaminase (EC 3.5.1.2). Genes: BBO_05609 (A0A162JEQ7)
  carbamoyl phosphate + L-aspartate = N-carbamoyl-L-aspartate + phosphate + H(+) [RHEA:20013]
  hydrogencarbonate + L-glutamine + 2 ATP + H2O = carbamoyl phosphate + L-glutamate + 2 ADP + phosphate + 2 H(+) [RHEA:18633]
  hydrogencarbonate + NH4(+) + 2 ATP = carbamoyl phosphate + 2 ADP + phosphate + 2 H(+) [RHEA:18029]
  L-glutamine + H2O = L-glutamate + NH4(+) [RHEA:15889]

Sub-pathway: orotate from (S)-dihydroorotate (quinone route)
Step 1 of 1: dihydroorotate dehydrogenase (quinone) (EC 1.3.5.2). Genes: BBO_07774 (A0A166S9P3)
  (S)-dihydroorotate + a quinone = orotate + a quinol [RHEA:30187]

Sub-pathway: UMP from orotate
Step 1 of 2: orotate phosphoribosyltransferase (EC 2.4.2.10). Genes: BBO_03393 (A0A167FU16)
  orotidine 5'-phosphate + diphosphate = orotate + 5-phospho-alpha-D-ribose 1-diphosphate [RHEA:10380]

Not placed at a step:
Other members. Genes: BBO_00889 (A0A167JXZ3), BBO_00173 (A0A167KXD6)

Pathway: UMP biosynthesis via de novo pathway (pyrimidine metabolism) in Beauveria brongniartii RCEF 3172.
